Organism: Calamus simplicifolius
Source: MapMan bin assignment (PLAZA 5.0)

Large subunit (1):
CALSI_Maker00031911

Small subunit (1):
CALSI_Maker00012818

MapMan bin: Amino acid metabolism > biosynthesis > glutamate family > glutamate-derived amino acids > arginine > carbamoyl phosphate synthetase heterodimer
Identifier: 4.1.1.1.2.1
Parent bin: Amino acid metabolism > biosynthesis > glutamate family > glutamate-derived amino acids > arginine
Child terms with annotated genes: Amino acid metabolism > biosynthesis > glutamate family > glutamate-derived amino acids > arginine > carbamoyl phosphate synthetase heterodimer > large subunit (1); Amino acid metabolism > biosynthesis > glutamate family > glutamate-derived amino acids > arginine > carbamoyl phosphate synthetase heterodimer > small subunit (1)
